One subsystem of AGORA2 Lachnospiraceae nov ERR1022386, a genome-scale metabolic model of Lachnospiraceae nov ERR1022386, version 2.01: 3 reactions and 4 genes.
Reactions are grouped by the subsystem they have in other AGORA2 strains.

- D-Fructose 1-phosphate <=> Dihydroxyacetone phosphate + D-Glyceraldehyde in the cytoplasm. D-Fructose 1-Phosphate D-Glyceraldehyde-3-Phosphate-Lyase (EC 4.1.2.13), encoded by ERR1022386.contigs.RAST.CDS.3012.
- NAD+ + D-glucitol => D-Fructose + H+ + NADH in the cytoplasm. D-Sorbitol Dehydrogenase (D-Fructose Producing) (EC 1.1.1.14, 1.1.1.15), encoded by ERR1022386.contigs.RAST.CDS.1373.
- ATP + D-Fructose => ADP + D-Fructose 6-phosphate + H+ in the cytoplasm. Hexokinase (D-Fructose:ATP) (EC 2.7.1.1, 2.7.1.4), encoded by ERR1022386.contigs.RAST.CDS.3240 or ERR1022386.contigs.RAST.CDS.3245.

Subsystem: Fructose and mannose metabolism